Mureine biosynthesis in Neisseria gonorrhoeae FA 1090

Genome GCF_000006845.1 (Betaproteobacteria); 11 of 11 orthologous groups present.

- MurA, UDP-N-acetylglucosamine enolpyruvyl transferase (COG0766; EC 2.5.1.7): NGO_RS09650 (WP_003688069.1, 417 aa)
  phosphoenolpyruvate + UDP-N-acetyl-alpha-D-glucosamine = UDP-N-acetyl-3-O-(1-carboxyvinyl)-alpha-D-glucosamine + phosphate
- MurB, UDP-N-acetylmuramate dehydrogenase (COG0812; 1.3.1.98): NGO_RS02025 (WP_003692788.1, 346 aa)
  UDP-N-acetyl-alpha-D-muramate + NADP(+) = UDP-N-acetyl-3-O-(1-carboxyvinyl)-alpha-D-glucosamine + NADPH + H(+)
- MurC, UDP-N-acetylmuramate-alanine ligase (COG0773; EC 6.3.2.8): NGO_RS04055 (WP_003688594.1, 458 aa), NGO_RS07605 (WP_033908872.1, 469 aa)
  UDP-N-acetyl-alpha-D-muramate + L-alanine + ATP = UDP-N-acetyl-alpha-D-muramoyl-L-alanine + ADP + phosphate + H(+)
- MurD, UDP-N-acetylmuramoylalanine-D-glutamate ligase (COG0771; EC 6.3.2.9): NGO_RS07620 (WP_003705695.1, 445 aa)
  UDP-N-acetyl-alpha-D-muramoyl-L-alanine + D-glutamate + ATP = UDP-N-acetyl-alpha-D-muramoyl-L-alanyl-D-glutamate + ADP + phosphate + H(+)
- MurE, UDP-N-acetylmuramyl tripeptide synthase (COG0769; EC 6.3.2.13): NGO_RS07645 (WP_003705692.1, 492 aa)
  UDP-N-acetyl-alpha-D-muramoyl-L-alanyl-D-glutamate + meso-2,6-diaminopimelate + ATP = UDP-N-acetyl-alpha-D-muramoyl-L-alanyl-gamma-D-glutamyl-meso-2,6-diaminopimelate + ADP + phosphate + H(+)
- MurF, UDP-N-acetylmuramyl pentapeptide synthase (COG0770; EC 6.3.2.10): NGO_RS07635 (WP_010358960.1, 452 aa)
  UDP-N-acetyl-alpha-D-muramoyl-L-alanyl-gamma-D-glutamyl-L-lysine + D-alanyl-D-alanine + ATP = UDP-N-acetyl-alpha-D-muramoyl-L-alanyl-gamma-D-glutamyl-L-lysyl-D-alanyl-D-alanine + ADP + phosphate + H(+)
- Rfe, UDP-N-acetylmuramyl pentapeptide phosphotransferase/UDP-N-acetylglucosamine-1-phosphate transferase (COG0472; EC 2.7.8.13): NGO_RS07630 (WP_003689450.1, 360 aa)
  UDP-N-acetyl-alpha-D-muramoyl-L-alanyl-gamma-D-glutamyl-L-lysyl-D-alanyl-D-alanine + di-trans,octa-cis-undecaprenyl phosphate = Mur2Ac(oyl-L-Ala-gamma-D-Glu-L-Lys-D-Ala-D-Ala)-di-trans,octa-cis-undecaprenyl diphosphate + UMP
- MurG, UDP-N-acetylglucosamine:LPS N-acetylglucosamine transferase (COG0707; EC 2.4.1.227): NGO_RS07610 (WP_003689443.1, 355 aa)
  Mur2Ac(oyl-L-Ala-gamma-D-Glu-L-Lys-D-Ala-D-Ala)-di-trans,octa-cis-undecaprenyl diphosphate + UDP-N-acetyl-alpha-D-glucosamine = beta-D-GlcNAc-(1->4)-Mur2Ac(oyl-L-Ala-gamma-D-Glu-L-Lys-D-Ala-D-Ala)-di-trans,octa-cis-undecaprenyl diphosphate + UDP + H(+)
- MurI, Glutamate racemase (COG0796; EC 5.1.1.3): NGO_RS07435 (WP_003689383.1, 270 aa)
  L-glutamate = D-glutamate
- DdlA, D-alanine-D-alanine ligase (COG1181; EC 6.3.2.4): NGO_RS07600 (WP_003689437.1, 304 aa)
  2 D-alanine + ATP = D-alanyl-D-alanine + ADP + phosphate + H(+)
- Alr, Alanine racemase (COG0787; EC 5.1.1.1): NGO_RS06390 (WP_010951235.1, 352 aa)
  L-alanine = D-alanine
